Organism: Neomoorella humiferrea. Proteins placed by automatic annotation (unreviewed entries).

Sub-pathway: cob(II)yrinate a,c-diamide from sirohydrochlorin (anaerobic route)
Step 6 of 10: cobalt-precorrin-5B (C(1))-methyltransferase (EC 2.1.1.195). Genes: cbiD (MOHU_02500, A0A2T0AXE9)
  Co-precorrin-5B + S-adenosyl-L-methionine = Co-precorrin-6A + S-adenosyl-L-homocysteine [RHEA:26285]
Step 10 of 10: cobyrinate a,c-diamide synthase (glutamine-hydrolyzing) (EC 6.3.5.11). Genes: cobB_2 (MOHU_11700, A0A2T0ATD4), cobB_1 (MOHU_02620, A0A2T0AXG3)
  cob(II)yrinate + 2 L-glutamine + 2 ATP + 2 H2O = cob(II)yrinate a,c diamide + 2 L-glutamate + 2 ADP + 2 phosphate + 2 H(+) [RHEA:26289]

Sub-pathway: adenosylcobalamin from cob(II)yrinate a,c-diamide
Step 5 of 7: adenosylcobinamide-phosphate guanylyltransferase (EC 2.7.7.62); adenosylcobinamide kinase (EC 2.7.1.156). Genes: cobU (MOHU_02490, A0A2T0AXT9)
  adenosylcob(III)inamide phosphate + GTP + H(+) = adenosylcob(III)inamide-GDP + diphosphate [RHEA:22712]
  adenosylcob(III)inamide + ATP = adenosylcob(III)inamide phosphate + ADP + H(+) [RHEA:15769]
  adenosylcob(III)inamide + GTP = adenosylcob(III)inamide phosphate + GDP + H(+) [RHEA:15765]
Step 7 of 7: adenosylcobinamide-GDP ribazoletransferase (EC 2.7.8.26). Genes: cobS (MOHU_02640, A0A2T0AXG7)
  alpha-ribazole 5'-phosphate + adenosylcob(III)inamide-GDP = adenosylcob(III)alamin 5'-phosphate + GMP + H(+) [RHEA:23560]
  alpha-ribazole + adenosylcob(III)inamide-GDP = adenosylcob(III)alamin + GMP + H(+) [RHEA:16049]

Not placed at a step:
Member: threonine-phosphate decarboxylase (EC 4.1.1.81). Genes: cobD (MOHU_02660, A0A2T0AXF8)
  O-phospho-L-threonine + H(+) = (R)-1-aminopropan-2-yl phosphate + CO2 [RHEA:11492]
Other members. Genes: MOHU_21970 (A0A2T0AM06), cbiM (MOHU_21980, A0A2T0AM11), cbiN (MOHU_21990, A0A2T0AM17), cbiE (MOHU_02510, A0A2T0AXE1), cbiH (MOHU_02560, A0A2T0AXE6), cbiT (MOHU_02520, A0A2T0AXF1), cbiL (MOHU_02530, A0A2T0AXF3), cobD (MOHU_02610, A0A2T0AXF4), cbiF (MOHU_02540, A0A2T0AXF5), cobQ (MOHU_02600, A0A2T0AXF9), cobK (MOHU_02570, A0A2T0AXG0), cobH (MOHU_02590, A0A2T0AXV1)

Pathway: adenosylcobalamin biosynthesis (cofactor biosynthesis) in Neomoorella humiferrea.
